2-deoxy-D-ribose 1-phosphate degradation in Malurus elegans

Class: Carbohydrate degradation. Proteins placed by automatic annotation (unreviewed entries).

Sub-pathway: D-glyceraldehyde 3-phosphate and acetaldehyde from 2-deoxy-alpha-D-ribose 1-phosphate
Step 2 of 2: deoxyribose-phosphate aldolase (EC 4.1.2.4). Genes: Dera (MALELE_R09584, A0A7K6H0W5)
  2-deoxy-D-ribose 5-phosphate = D-glyceraldehyde 3-phosphate + acetaldehyde [RHEA:12821]
